Protein translocation > peroxisome > importomer translocation system
Actinidia chinensis, MapMan bin assignment (PLAZA 5.0)

Identifier: 23.4.1
Parent bin: Protein translocation > peroxisome
Child terms with annotated genes: Protein translocation > peroxisome > importomer translocation system > cargo-receptor system (3); Protein translocation > peroxisome > importomer translocation system > cargo-receptor docking complex (6); Protein translocation > peroxisome > importomer translocation system > receptor monoubiquitination system (6); Protein translocation > peroxisome > importomer translocation system > receptor polyubiquitination system (5); Protein translocation > peroxisome > importomer translocation system > receptor export system (3)

Protein translocation > peroxisome > importomer translocation system > cargo-receptor system (3):
Actinidia39510, Actinidia37106, Actinidia35440

Protein translocation > peroxisome > importomer translocation system > cargo-receptor docking complex (6):
- Actinidia11655
- Actinidia19318
- Actinidia19319
- Actinidia23132
- Actinidia33066
- Actinidia34522

Protein translocation > peroxisome > importomer translocation system > receptor monoubiquitination system (6):
Actinidia00164, Actinidia12501, Actinidia14664, Actinidia30510, Actinidia32079, Actinidia34758

Protein translocation > peroxisome > importomer translocation system > receptor polyubiquitination system (5):
- Actinidia21691
- Actinidia25695
- Actinidia27570
- Actinidia28224
- Actinidia32717

Protein translocation > peroxisome > importomer translocation system > receptor export system (3):
Actinidia01326, Actinidia02470, Actinidia21068
